# Pentose phosphate pathway - Penicillium digitatum
KEGG pathway pdp00030
Organism: Penicillium digitatum (Eukaryotes > Fungi > Ascomycetes > Eurotiomycetes)
Derived from the reference map by orthology, which does not show that the pathway is active here.
Class: Metabolism > Carbohydrate metabolism

The pentose phosphate pathway is a process of glucose turnover that produces NADPH as reducing equivalents and pentoses as essential parts of nucleotides. There are two different phases in the pathway. One is irreversible oxidative phase in which glucose-6P is converted to ribulose-5P by oxidative decarboxylation, and NADPH is generated. The other is reversible non-oxidative phase in which phosphorylated sugars are interconverted to generate xylulose-5P, ribulose-5P, and ribose-5P. Phosphoribosyl pyrophosphate (PRPP) formed from ribose-5P is an activated compound used in the biosynthesis of histidine and purine/pyrimidine nucleotides. This pathway map also shows the Entner-Doudoroff pathway where 6-P-gluconate is dehydrated and then cleaved into pyruvate and glyceraldehyde-3P.

Pentose phosphate pathway (Pentose phosphate cycle) (module M00004, complete in this genome)
Step 1: beta-D-Glucose 6-phosphate => D-Glucono-1,5-lactone 6-phosphate. beta-D-Glucose 6-phosphate + NADP+ <=> D-Glucono-1,5-lactone 6-phosphate + NADPH + H+ (R02736, EC 1.1.1.363, 1.1.1.49). Catalysed by glucose-6-phosphate 1-dehydrogenase: PDIP_08960. Alternatively: beta-D-Glucose 6-phosphate + NAD+ <=> D-Glucono-1,5-lactone 6-phosphate + NADH + H+ (R10907, EC 1.1.1.363). Catalysed by glucose-6-phosphate 1-dehydrogenase: PDIP_08960.
Step 2: D-Glucono-1,5-lactone 6-phosphate => 6-Phospho-D-gluconate. D-Glucono-1,5-lactone 6-phosphate + H2O <=> 6-Phospho-D-gluconate (R02035, EC 3.1.1.31). Catalysed by 6-phosphogluconolactonase: PDIP_83630.
Step 3: 6-Phospho-D-gluconate => D-Ribulose 5-phosphate. 6-Phospho-D-gluconate + NADP+ <=> D-Ribulose 5-phosphate + CO2 + NADPH + H+ (R01528, EC 1.1.1.44). Catalysed by 6-phosphogluconate dehydrogenase: PDIP_36230, PDIP_80210. Alternatively: 6-Phospho-D-gluconate + NAD+ <=> D-Ribulose 5-phosphate + CO2 + NADH + H+ (R10221, EC 1.1.1.343). Catalysed by 6-phosphogluconate dehydrogenase: PDIP_36230, PDIP_80210.
Step 4: D-Ribulose 5-phosphate <=> D-Xylulose 5-phosphate (R01529, EC 5.1.3.1). Catalysed by ribulose-phosphate 3-epimerase: PDIP_04720.
Step 5: From the product of step 3: D-Ribulose 5-phosphate <=> D-Ribose 5-phosphate. D-Ribose 5-phosphate <=> D-Ribulose 5-phosphate (R01056, EC 5.3.1.6). Catalysed by ribose 5-phosphate isomerase B: PDIP_63630.
Step 6: D-Ribose 5-phosphate + D-Xylulose 5-phosphate <=> Sedoheptulose 7-phosphate + D-Glyceraldehyde 3-phosphate. Sedoheptulose 7-phosphate + D-Glyceraldehyde 3-phosphate <=> D-Ribose 5-phosphate + D-Xylulose 5-phosphate (R01641, EC 2.2.1.1). Catalysed by transketolase: PDIP_26620.
Step 7: Sedoheptulose 7-phosphate + D-Glyceraldehyde 3-phosphate <=> D-Erythrose 4-phosphate + D-Fructose 6-phosphate (R08575, EC 2.2.1.2). Catalysed by transaldolase: PDIP_49670.
Step 8: D-Erythrose 4-phosphate + D-Xylulose 5-phosphate <=> D-Fructose 6-phosphate + D-Glyceraldehyde 3-phosphate. D-Fructose 6-phosphate + D-Glyceraldehyde 3-phosphate <=> D-Erythrose 4-phosphate + D-Xylulose 5-phosphate (R01067, EC 2.2.1.1). Catalysed by transketolase: PDIP_26620.
Step 9: D-Fructose 6-phosphate <=> alpha-D-Glucose 6-phosphate. alpha-D-Glucose 6-phosphate <=> D-Fructose 6-phosphate (R13199, EC 5.3.1.9). Catalysed by glucose-6-phosphate isomerase: PDIP_64930.
Step 10: alpha-D-Glucose 6-phosphate <=> beta-D-Glucose 6-phosphate (R02739, EC 5.3.1.9). Catalysed by glucose-6-phosphate isomerase: PDIP_64930.

Formaldehyde assimilation, ribulose monophosphate pathway (module M00345, partly present)
Step 1: D-Ribulose 5-phosphate + Formaldehyde <=> D-arabino-Hex-3-ulose 6-phosphate. Reaction R05338. No gene is listed for this step.
Step 2: D-arabino-Hex-3-ulose 6-phosphate <=> D-Fructose 6-phosphate. Reaction R05339. No gene is listed for this step.
Step 3: D-Fructose 6-phosphate => D-Fructose 1,6-bisphosphate. ATP + D-Fructose 6-phosphate <=> ADP + D-Fructose 1,6-bisphosphate (R00756, EC 2.7.1.11). Catalysed by 6-phosphofructokinase 1: PDIP_77920.
Step 4: D-Fructose 1,6-bisphosphate <=> D-Glyceraldehyde 3-phosphate. D-Fructose 1,6-bisphosphate <=> Glycerone phosphate + D-Glyceraldehyde 3-phosphate (R01068, EC 4.1.2.13). Catalysed by fructose-bisphosphate aldolase, class II: PDIP_57720, PDIP_74400.

Further reactions
  D-Ribose 5-phosphate <=> 5-Phospho-alpha-D-ribose 1-diphosphate. ATP + D-Ribose 5-phosphate <=> AMP + 5-Phospho-alpha-D-ribose 1-diphosphate (R01049, EC 2.7.6.1). Catalysed by ribose-phosphate pyrophosphokinase: PDIP_23660, PDIP_47450.
  D-Xylulose 5-phosphate => D-Glyceraldehyde 3-phosphate. D-Xylulose 5-phosphate + Orthophosphate <=> Acetyl phosphate + D-Glyceraldehyde 3-phosphate + H2O (R01621, EC 4.1.2.9). Catalysed by xylulose-5-phosphate/fructose-6-phosphate phosphoketolase: PDIP_21780, PDIP_74840.
  D-Fructose 1,6-bisphosphate => D-Fructose 6-phosphate. D-Fructose 1,6-bisphosphate + H2O <=> D-Fructose 6-phosphate + Orthophosphate (R00762, EC 3.1.3.11). Catalysed by fructose-1,6-bisphosphatase I: PDIP_34200.
  alpha-D-Glucose 6-phosphate <=> beta-D-Fructose 6-phosphate (R02740, EC 5.3.1.9). Catalysed by glucose-6-phosphate isomerase: PDIP_64930.
  D-Gluconic acid => 6-Phospho-D-gluconate. ATP + D-Gluconic acid <=> ADP + 6-Phospho-D-gluconate (R01737, EC 2.7.1.12). Catalysed by gluconokinase: PDIP_86080.
  D-Glucono-1,5-lactone => D-Gluconic acid. D-Glucono-1,5-lactone + H2O <=> D-Gluconic acid (R01519, EC 3.1.1.17). Catalysed by gluconolactonase: PDIP_15110, PDIP_67450.
  D-Ribose <=> D-Ribose 5-phosphate. ATP + D-Ribose <=> ADP + D-Ribose 5-phosphate (R01051, EC 2.7.1.15). Catalysed by ribokinase: PDIP_03430.
  alpha-D-Ribose 1-phosphate <=> D-Ribose 5-phosphate (R01057, EC 5.4.2.2). Catalysed by phosphoglucomutase: PDIP_08120, PDIP_74240.
  beta-D-Glucose => D-Glucono-1,5-lactone. beta-D-Glucose + Oxygen <=> D-Glucono-1,5-lactone + Hydrogen peroxide (R01522, EC 1.1.3.4). Catalysed by glucose oxidase: PDIP_02840.
  2-Deoxy-D-ribose 5-phosphate <=> D-Glyceraldehyde 3-phosphate. 2-Deoxy-D-ribose 5-phosphate <=> D-Glyceraldehyde 3-phosphate + Acetaldehyde (R01066, EC 4.1.2.4). Catalysed by deoxyribose-phosphate aldolase: PDIP_09100.
  Deoxyribose <=> 2-Deoxy-D-ribose 5-phosphate. 2-Deoxy-D-ribose 5-phosphate + ADP <=> Deoxyribose + ATP (R02750, EC 2.7.1.15). Catalysed by ribokinase: PDIP_03430.

Other genes on the map
  PDIP_38880: Ribose 5-phosphate isomerase

Modules complete in this genome
  Pentose phosphate pathway (Pentose phosphate cycle) (M00004)
  PRPP biosynthesis, ribose-5P => PRPP (M00005)
  Pentose phosphate pathway, oxidative phase, glucose-6P => ribulose-5P (M00006)
  Pentose phosphate pathway, non-oxidative phase, fructose-6P => ribose-5P (M00007)
